AMP biosynthesis via de novo pathway in Brachybacterium aquaticum

Class: Purine metabolism. Proteins placed by automatic annotation (unreviewed entries).

Sub-pathway: AMP from IMP
Step 1 of 2: adenylosuccinate synthase (EC 6.3.4.4). Genes: purA (HNR70_002007, A0A841AGH3)
  IMP + L-aspartate + GTP = N(6)-(1,2-dicarboxyethyl)-AMP + GDP + phosphate + 2 H(+) [RHEA:15753]
